Organism: Terriglobus albidus. Proteins placed by automatic annotation (unreviewed entries).

Sub-pathway: L-homoserine from L-aspartate
Step 1 of 3: aspartate kinase (EC 2.7.2.4). Genes: lysC (FTW19_06230, A0A5B9EAF6)
  L-aspartate + ATP = 4-phospho-L-aspartate + ADP [RHEA:23776]
Step 3 of 3: homoserine dehydrogenase (EC 1.1.1.3). Genes: FTW19_00690 (A0A5B9E880)
  L-homoserine + NADP(+) = L-aspartate 4-semialdehyde + NADPH + H(+) [RHEA:15761]

Sub-pathway: L-methionine from L-homocysteine (MetE route)
Step 1 of 1: 5-methyltetrahydropteroyltriglutamate--homocysteine S-methyltransferase (EC 2.1.1.14). Genes: metE (FTW19_25075, A0A5B9EKP2)
  5-methyltetrahydropteroyltri-L-glutamate + L-homocysteine = tetrahydropteroyltri-L-glutamate + L-methionine [RHEA:21196]

Sub-pathway: L-methionine from L-homocysteine (MetH route)
Step 1 of 1: methionine synthase (EC 2.1.1.13). Genes: metH (FTW19_23150, A0A5B9EF12)
  (6S)-5-methyl-5,6,7,8-tetrahydrofolate + L-homocysteine = (6S)-5,6,7,8-tetrahydrofolate + L-methionine [RHEA:11172]

Not placed at a step:
Other members. Genes: asd (FTW19_06235, A0A5B9EB37)

Pathway: L-methionine biosynthesis via de novo pathway (amino-acid biosynthesis) in Terriglobus albidus.
